A KEGG organism pathway
Organism: Orbus sturtevantii (Prokaryotes > Bacteria > other Gammaproteobacteria > Orbus)
Genes are placed on KEGG's reference pathway by orthology. The organism may not use every step.
Only part of this genome's gene assignments is listed here.

Reaction sequence 1:
(1) L-Glutamate => L-Glutamyl 5-phosphate. ATP + L-Glutamate <=> ADP + L-Glutamyl 5-phosphate (R00239, EC 2.7.2.11). Catalysed by glutamate 5-kinase: proB (RHO12_03425).
(2) L-Glutamyl 5-phosphate => L-Glutamate 5-semialdehyde. L-Glutamate 5-semialdehyde + Orthophosphate + NADP+ <=> L-Glutamyl 5-phosphate + NADPH + H+ (R03313, EC 1.2.1.41). Catalysed by glutamate-5-semialdehyde dehydrogenase: proA (RHO12_03420).
(3) L-Glutamate 5-semialdehyde <=> (S)-1-Pyrroline-5-carboxylate. L-Glutamate 5-semialdehyde <=> (S)-1-Pyrroline-5-carboxylate + H2O (R03314). Non-enzymatic.
(4) (S)-1-Pyrroline-5-carboxylate <=> L-Proline. L-Proline + NADP+ <=> (S)-1-Pyrroline-5-carboxylate + NADPH + H+ (R01251, EC 1.5.1.2). Catalysed by pyrroline-5-carboxylate reductase: proC (RHO12_02120), proC (RHO12_07435).

Further reactions:
(S)-1-Pyrroline-5-carboxylate <=> L-Proline. L-Proline + NAD+ <=> (S)-1-Pyrroline-5-carboxylate + NADH + H+ (R01248, EC 1.5.1.2). Catalysed by pyrroline-5-carboxylate reductase: proC.
L-1-Pyrroline-3-hydroxy-5-carboxylate => Hydroxyproline. Hydroxyproline + NAD+ <=> L-1-Pyrroline-3-hydroxy-5-carboxylate + NADH + H+ (R03291, EC 1.5.1.2). Catalysed by pyrroline-5-carboxylate reductase: proC.
L-1-Pyrroline-3-hydroxy-5-carboxylate => Hydroxyproline. Hydroxyproline + NADP+ <=> L-1-Pyrroline-3-hydroxy-5-carboxylate + NADPH + H+ (R03293, EC 1.5.1.2). Catalysed by pyrroline-5-carboxylate reductase: proC.
L-erythro-4-Hydroxyglutamate => (4R)-4-Hydroxy-2-oxoglutarate. L-erythro-4-Hydroxyglutamate + 2-Oxoglutarate <=> (4R)-4-Hydroxy-2-oxoglutarate + L-Glutamate (R05052, EC 2.6.1.1). Catalysed by aspartate aminotransferase: RHO12_08255.

This pathway is Arginine and proline metabolism - Orbus sturtevantii.
KEGG pathway osv00330
Class: Metabolism > Amino acid metabolism

Modules complete in this genome:
Proline biosynthesis, glutamate => proline (M00015)
